One subsystem of AGORA2 Syntrophus aciditrophicus SB, a genome-scale metabolic model of Syntrophus aciditrophicus SB, version 2.01: 21 reactions and 17 genes.

1. acetylornithine transaminase, EC 2.6.1.11
   N(2)-acetyl-L-ornithine + 2-Oxoglutarate ⇌ 2-acetamido-5-oxopentanoate + L-glutamate  (cytosol)
   Genes: SYN_RS05285 or SYN_RS11595 or SYN_RS06780
   MetaNetX MNXR30610

2. glutamate 5-kinase, EC 2.7.2.11
   ATP + L-glutamate → ADP + L-Glutamate 5-phosphate  (cytosol)
   Genes: SYN_RS03375
   MetaNetX MNXR32778

3. Glutamate-5-semialdehyde dehydrogenase, reversible, EC 1.2.1.41
   L-Glutamate 5-phosphate + proton + Nicotinamide adenine dinucleotide phosphate - reduced ⇌ L-Glutamate 5-semialdehyde + Nicotinamide adenine dinucleotide phosphate + hydrogenphosphate  (cytosol)
   Genes: SYN_RS08460
   MetaNetX MNXR2454

4. ornithine transacetylase, EC 2.3.1.35
   N(2)-acetyl-L-ornithine + L-glutamate ⇌ N-acetyl-L-glutamate(2-) + Ornithine  (cytosol)
   Genes: SYN_RS07535
   MetaNetX MNXR32051

5. acetylglutamate kinase, EC 2.7.2.8
   N-acetyl-L-glutamate(2-) + ATP → N-acetyl-L-gamma-glutamyl phosphate(3-) + ADP  (cytosol)
   Genes: SYN_RS06775
   MetaNetX MNXR382

6. Adenosylmethionine Decarboxylase, EC 4.1.1.50
   S-Adenosyl-L-methionine + proton → S-Adenosylmethioninamine + Carbon dioxide  (cytosol)
   Genes: SYN_RS15030
   Rhea 15984; KEGG R00178; MetaNetX MNXR95455

7. amidase, EC 3.5.1.4
   4-Guanidinobutanamide + Water → 4-Guanidinobutanoate + Ammonium  (cytosol)
   Genes: SYN_RS09640
   MetaNetX MNXR81677

8. amidase, EC 3.5.1.4
   Water + 2-Phenylacetamide → Ammonium + phenylacetate  (cytosol)
   Genes: SYN_RS09640
   MetaNetX MNXR81678

9. amidase, EC 3.5.1.4
   Acetamide + Water → Acetate + Ammonium  (cytosol)
   Genes: SYN_RS09640
   MetaNetX MNXR81680

10. amidase, EC 3.5.1.4
   Acrylamide + Water → acrylate + Ammonium  (cytosol)
   Genes: SYN_RS09640
   MetaNetX MNXR81681

11. arginine decarboxylase, EC 4.1.1.19
   L-arginine + proton → agmatinium(2+) + Carbon dioxide  (cytosol)
   MetaNetX MNXR778

12. Agmantine deiminase, EC 3.5.3.12
   agmatinium(2+) + Water → N-Carbamoylputrescine + Ammonium  (cytosol)
   Genes: SYN_RS13580
   MetaNetX MNXR81576

13. N-Carbamoylputrescine amidase, EC 3.5.1.53
   Water + 2 proton + N-Carbamoylputrescine → Carbon dioxide + Ammonium + Putrescine  (cytosol)
   MetaNetX MNXR82011

14. Carbamate kinase, EC 2.7.2.2
   ATP + Carbon dioxide + Ammonium ⇌ ADP + Carbamoyl phosphate + 2 proton  (cytosol)
   Genes: SYN_RS11585
   MetaNetX MNXR81878

15. L-Erythro-4-Hydroxyglutamate:2-Oxoglutarate Aminotransferase, EC 2.6.1.1
   2-Oxoglutarate + erythro-4-hydroxy-L-glutamate(1-) → 4-hydroxy-2-oxoglutarate(2-) + L-glutamate  (cytosol)
   Genes: SYN_RS07460 or SYN_RS07620 or SYN_RS12210
   MetaNetX MNXR33771

16. 5-Methylthioadenosine Phosphorylase, EC 2.4.2.28
   5-Methylthioadenosine + hydrogenphosphate → 5-Methylthio-5-deoxy-D-ribose 1-phosphate + Adenine  (cytosol)
   Genes: SYN_RS10440
   Rhea 11855; KEGG R01402; MetaNetX MNXR101745

17. 5-Methylthioribose-1-Phosphate Isomerase, EC 5.3.1.23
   5-Methylthio-5-deoxy-D-ribose 1-phosphate ⇌ 5-Methylthio-5-deoxy-D-ribulose 1-phosphate  (cytosol)
   Genes: SYN_RS13930
   Rhea 19992; KEGG R04420; MetaNetX MNXR101759

18. L-ProlineNADP+ 5-oxidoreductase, EC 1.5.1.2
   Nicotinamide adenine dinucleotide phosphate + L-proline ⇌ 1-Pyrroline-5-carboxylate + 2 proton + Nicotinamide adenine dinucleotide phosphate - reduced  (cytosol)
   Genes: SYN_RS08290
   MetaNetX MNXR7299

19. L-ProlineNAD+ 5-Oxidoreductase, EC 1.5.1.2, 1.5.99.8
   Nicotinamide adenine dinucleotide + L-proline → 1-Pyrroline-5-carboxylate + 2 proton + Nicotinamide adenine dinucleotide - reduced  (cytosol)
   Genes: SYN_RS08290
   Rhea 14108; KEGG R01248; MetaNetX MNXR102303

20. proline racemase, EC 5.1.1.4
   L-proline ⇌ D-proline  (cytosol)
   MetaNetX MNXR5681

21. D-proline reductase, EC 1.21.4.1
   proton + Nicotinamide adenine dinucleotide - reduced + D-proline → 5-Aminopentanoate + Nicotinamide adenine dinucleotide  (cytosol)

Genes: SYN_RS06775, SYN_RS05285, SYN_RS11595, SYN_RS06780, SYN_RS15030, SYN_RS13580, SYN_RS09640, SYN_RS11585, SYN_RS07460, SYN_RS07620, SYN_RS12210, SYN_RS08460, SYN_RS03375, SYN_RS10440, SYN_RS13930, SYN_RS07535, SYN_RS08290

Subsystem: Arginine and proline metabolism